MBD4
Organism: Homo sapiens
Evidence: text mining, prediction, high-throughput screens or automatic expansion of pathway diagrams; not curated as such by hand
Identifier: O95243
Protein name: Methyl-CpG-binding domain protein 4

Text-mined or predicted regulation:
1. MBD1 (Methyl-CpG-binding domain protein 1) induces transcription of MBD4 [ExTRI; PMID 12101420, 20886097]
2. DNMT3A (DNA (cytosine-5)-methyltransferase 3A) induces transcription of MBD4 [ExTRI; PMID 12101420]
3. DNMT3B (DNA (cytosine-5)-methyltransferase 3B) induces transcription of MBD4 [ExTRI; PMID 12101420]
4. Transcription factors without a cited paper, each regulates transcription of MBD4: CEBPA, E2F4, EGR1, ETS1, FOS, HNF4A, TFAP2C [PAZAR, DoRothEA confidence D]; CEBPB, E2F1 [ENCODE-proximal]; MYC, TP53 [RegNetwork, TRED, DoRothEA confidence D]